Pathway: Phosphotransferase system (PTS) - Caulobacter flavus
KEGG pathway cfh02060
Organism: Caulobacter flavus (Prokaryotes > Bacteria > Alphaproteobacteria > Caulobacter)
The steps and any description are KEGG's general ones. This genome's genes are matched to them by orthology.
Class: Environmental Information Processing > Membrane transport

Interactions and regulation (reference wiring, genes placed by orthology):
Key: -> activation, -| inhibition, => induced expression, =| repressed expression, --- binding, -+- dissociation, ..> indirect effect, -/- lost interaction, ... state change.
C1707_04980 [ptsH] -> C1707_07030 [nagE]; C1707_04985 [manXa] (phosphorylation)
C1707_04985 [manXa] is linked to D-Mannose 6-phosphate (relation type not given)
C1707_07030 [nagE] is linked to N-Acetyl-D-glucosamine 6-phosphate (relation type not given)
D-Mannose is linked to C1707_04985 [manXa] (relation type not given)
N-Acetyl-D-glucosamine is linked to C1707_07030 [nagE] (relation type not given)
Nitrogen is linked to ptsN (relation type not given)

Genes:
C1707_04980: HPr family phosphocarrier protein [K02784]
C1707_07030: PTS N-acetyl-D-glucosamine transporter [K02804; EC 2.7.1.193]
C1707_04985: PTS fructose transporter subunit IIA [K02793; EC 2.7.1.191]
ptsP (C1707_07025): phosphoenolpyruvate--protein phosphotransferase [K23993; EC 2.7.3.9, 2.7.1.202]
ptsP (C1707_10430): phosphoenolpyruvate--protein phosphotransferase [K08484; EC 2.7.3.9]
ptsN (C1707_06735): PTS IIA-like nitrogen-regulatory protein PtsN [K02806; EC 2.7.1.-]
